Organism: Elaeis guineensis
Source: MapMan bin assignment (PLAZA 5.0)

Genes assigned to this bin (3):
- p5.00_sc00103_p0034
- p5.00_sc00540_p0003
- p5.00_sc00011_p0074

MapMan bin: RNA biosynthesis > RNA polymerase II-dependent transcription > transcription co-activation > MEDIATOR complex > tail module > component MED2/MED29/MED32
Identifier: 15.3.4.4.3.1
Parent bin: RNA biosynthesis > RNA polymerase II-dependent transcription > transcription co-activation > MEDIATOR complex > tail module
